Protein digestion and absorption - Hipposideros armiger (great roundleaf bat)
KEGG pathway hai04974
Organism: Hipposideros armiger (great roundleaf bat) (Eukaryotes > Animals > Mammals > Chiroptera)
Genes are placed on KEGG's reference pathway by orthology. The organism may not use every step.
Class: Organismal Systems > Digestive system

Interactions and regulation (reference wiring, genes placed by orthology):
  Key: -> activation, -| inhibition, => induced expression, =| repressed expression, --- binding, -+- dissociation, ..> indirect effect, -/- lost interaction, ... state change.
  Hydrochloric acid -> 109389979 [PGA]/109389980 [PGA]

Genes:
  DPP4 (109379863): dipeptidyl peptidase 4 [K01278; EC 3.4.14.5]
  PRCP (109383279): lysosomal Pro-X carboxypeptidase isoform X1 [K01285; EC 3.4.16.2]
  CPB1 (109375861): carboxypeptidase B [K01291; EC 3.4.17.2]
  CPA2 (109384648): carboxypeptidase A2 isoform X1 [K01298; EC 3.4.17.15]
  CPB2 (109391288): carboxypeptidase B2 isoform X1 [K01300; EC 3.4.17.20]
  109384817: chymotrypsinogen B [K01310; EC 3.4.21.1]
  109384818: chymotrypsinogen 2 isoform X1 [K01310; EC 3.4.21.1]
  PRSS2 (109376384): anionic trypsin [K01312; EC 3.4.21.4]
  109395584: trypsin [K01312; EC 3.4.21.4]
  CELA3B (109396740): chymotrypsin-like elastase family member 3B [K01345; EC 3.4.21.70]
  109381303: chymotrypsin-like elastase family member 2A [K01346; EC 3.4.21.71]
  MME (109373662): neprilysin [K01389; EC 3.4.24.11]
  MEP1A (109396009): meprin A subunit alpha [K01395; EC 3.4.24.18]
  FXYD2 (109385315): sodium/potassium-transporting ATPase subunit gamma isoform X1 [K01538]
  ATP1A3 (109374464): sodium/potassium-transporting ATPase subunit alpha-3 isoform X1 [K01539; EC 7.2.2.13]
  ATP1A2 (109386501): sodium/potassium-transporting ATPase subunit alpha-2 [K01539; EC 7.2.2.13]
  ATP1A1 (109392813): sodium/potassium-transporting ATPase subunit alpha-1 [K01539; EC 7.2.2.13]
  ATP1B4 (109377058): LOW QUALITY PROTEIN: protein ATP1B4 [K01540]
  ATP1B3 (109384530): sodium/potassium-transporting ATPase subunit beta-3 [K01540]
  ATP1B1 (109385316): sodium/potassium-transporting ATPase subunit beta-1 [K01540]
  109385672: sodium/potassium-transporting ATPase subunit beta [K01540]
  ATP1B2 (109394700): sodium/potassium-transporting ATPase subunit beta-2 isoform X1 [K01540]
  KCNE3 (109386335): potassium voltage-gated channel Isk-related subfamily E member 3 [K04897]
  KCNK5 (109375852): potassium channel subfamily K member 5 [K04916]
  KCNQ1 (109395910): potassium voltage-gated channel KQT-like subfamily member 1 [K04926]
  KCNN4 (109372776): potassium intermediate/small conductance calcium-activated channel subfamily N member 4 [K04945]
  KCNJ13 (109374471): potassium inwardly-rectifying channel subfamily J member 13 [K05006]
  SLC6A19 (109371678): solute carrier family 6 (neurotransmitter transporter) member 19 [K05334]
  SLC1A1 (109384505): excitatory amino acid transporter 3 [K05612]
  SLC1A5 (109372227): solute carrier family 1 (neutral amino acid transporter), member 5 [K05616]
  SLC8A2 (109372224): sodium/calcium exchanger 2 isoform X1 [K05849]
  SLC8A3 (109382076): sodium/calcium exchanger 3 isoform X1 [K05849]
  SLC8A1 (109385540): sodium/calcium exchanger 1 isoform X1 [K05849]
  109389979: pepsin A-like [K06002; EC 3.4.23.1]
  109389980: pregnancy-associated glycoprotein-like [K06002; EC 3.4.23.1]
  COL1A2 (109371948): collagen alpha-2(I) chain [K06236]
  COL1A1 (109380648): collagen alpha-1(I) chain [K06236]
  COL4A1 (109383910): collagen alpha-1(IV) chain [K06237]
  COL4A2 (109383936): collagen alpha-2(IV) chain [K06237]
  COL4A3 (109390501): collagen alpha-3(IV) chain [K06237]
  COL4A6 (109393347): collagen alpha-6(IV) chain isoform X1 [K06237]
  COL4A5 (109393353): collagen alpha-5(IV) chain isoform X1 [K06237]
  COL4A4 (109396325): collagen alpha-4(IV) chain [K06237]
  COL6A1 (109373828): collagen alpha-1(VI) chain [K06238]
  COL6A2 (109373829): collagen alpha-2(VI) chain [K06238]
  COL6A6 (109374373): LOW QUALITY PROTEIN: collagen alpha-6(VI) chain [K06238]
  COL6A3 (109374954): collagen alpha-3(VI) chain isoform X1 [K06238]
  109395820: collagen alpha-4(VI) chain-like [K06238]
  SLC3A2 (109384305): solute carrier family 3, member 2 [K06519]
  COL18A1 (109373827): collagen alpha-1(XVIII) chain [K06823]
  COL17A1 (109379614): collagen type XVII alpha [K07603]
  COL9A3 (109380077): collagen alpha-3(IX) chain [K08131]
  COL9A2 (109383345): collagen alpha-2(IX) chain [K08131]
  COL9A1 (109394154): collagen type IX alpha [K08131]
  COL12A1 (109387563): collagen type XII alpha [K08132]
  COL14A1 (109382522): collagen type XIV alpha [K08133]
  COL15A1 (109386381): collagen type XV alpha [K08135]
  SLC16A10 (109384755): MFS transporter, MCT family, solute carrier family 16 (monocarboxylic acid transporters), member 10 [K08187]
  MEP1B (109387887): meprin A subunit beta [K08606; EC 3.4.24.63]
  CPA1 (109384611): carboxypeptidase A1 [K08779; EC 3.4.17.1]
  CPA3 (109375860): mast cell carboxypeptidase A [K08780; EC 3.4.17.1]
  CTRL (109389601): chymotrypsin-like protease [K09632; EC 3.4.21.-]
  ACE2 (109395939): angiotensin-converting enzyme 2 [K09708; EC 3.4.17.23]
  SLC9A3 (109371685): sodium/hydrogen exchanger 3 [K12040]
  SLC7A8 (109393693): solute carrier family 7 (L-type amino acid transporter), member 8 [K13781]
  SLC7A7 (109393684): solute carrier family 7 (L-type amino acid transporter), member 7 [K13867]
  SLC7A9 (109389160): solute carrier family 7 (L-type amino acid transporter), member 9/15 [K13868]
  SLC15A1 (109378070): solute carrier family 15 (oligopeptide transporter), member 1 [K14206]
  SLC38A2 (109388401): sodium-coupled neutral amino acid transporter 2 [K14207]
  XPNPEP2 (109388861): xaa-Pro aminopeptidase 2 [K14208; EC 3.4.11.9]
  SLC36A3 (109373442): proton-coupled amino acid transporter 3-like [K14209]
  SLC36A1 (109373445): proton-coupled amino acid transporter 1 isoform X1 [K14209]
  SLC36A2 (109373459): proton-coupled amino acid transporter 2-like isoform X1 [K14209]
  SLC36A4 (109393978): proton-coupled amino acid transporter 4 [K14209]
  SLC3A1 (109385549): solute carrier family 3 (neutral and basic amino acid transporter), member 1 [K14210]
  ELN (109385061): elastin [K14211]
  COL13A1 (109371808): collagen alpha-1(XIII) chain [K16617]
  COL7A1 (109375250): collagen type VII alpha [K16628]
  COL21A1 (109376041): collagen type XXI alpha [K16629]
  COL22A1 (109371496): collagen type XXII alpha [K16630]
  COL10A1 (109371448): collagen type X alpha [K19479]
  COL2A1 (109372512): collagen alpha-1(II) chain [K19719]
  COL3A1 (109372698): collagen alpha-1(III) chain [K19720]
  COL24A1 (109372897): collagen alpha-1(XXIV) chain [K19721]
  COL11A1 (109375215): collagen alpha-1(XI) chain [K19721]
  109376507: collagen alpha-1(XXIV) chain-like [K19721]
  COL5A2 (109377362): collagen alpha-2(V) chain-like [K19721]
  COL27A1 (109379356): collagen alpha-1(XXVII) chain isoform X1 [K19721]
  COL5A1 (109382395): collagen alpha-1(V) chain [K19721]
  COL5A3 (109391667): collagen alpha-3(V) chain isoform X1 [K19721]
  COL11A2 (109392395): collagen alpha-2(XI) chain isoform X1 [K19721]
  COL8A1 (109385759): collagen type VIII alpha [K23455]
  COL8A2 (109390651): collagen type VIII alpha [K23455]
  COL28A1 (109394802): collagen type XXVIII alpha [K23619]
  COL16A1 (109390421): collagen type XVI alpha [K24339]
  COL23A1 (109389744): collagen alpha-1(XXIII) chain isoform X1 [K24355]
  COL25A1 (109379479): collagen alpha-1(XXV) chain isoform X1 [K24356]
  COL20A1 (109380014): collagen type XX alpha [K24357]
  COL26A1 (109384989): collagen type XXVI alpha (EMI domain-containing protein 2) [K24358]
